Organism: Zea mays Ky21
Source: MaizeGDB_E2P2_Ky21 E2P2 pathway table (computationally predicted pathway/genome database)

Reactions in order:
1. all holo-acyl carrier proteins + H2O => 4'-phosphopantetheine + all apo-acyl carrier proteins + H+ (EC 3.1.4.14)
   no enzyme is linked to this step in the database
   follows step 2
2. all apo-acyl carrier proteins + coenzyme A => adenosine 3',5'-bisphosphate + all holo-acyl carrier proteins + H+ (EC 2.7.8.7)
   enzyme: holo-[acyl-carrier-protein] synthase, encoded by Zm00031ab000840, Zm00031ab082250, Zm00031ab171260, Zm00031ab204050, Zm00031ab443010

Genes (5): Zm00031ab000840, Zm00031ab082250, Zm00031ab171260, Zm00031ab204050, Zm00031ab443010

Pathway name: acyl carrier protein metabolism

Identifier: PWY-6012
Synonyms: [acp] metabolism; ACP metabolism
Pathway class: Protein Modification
Evidence in the reference record: experimental

Summary (from the reference record of this pathway):
All polyketide synthases, fatty-acid synthases and non-ribosomal peptide synthases require post-translational modification of their constituent acyl-carrier-protein (ACP) domains to become catalytically active. The inactive apo-proteins are converted into their active holo-forms by transfer of the 4'-phosphopantetheine moiety of coenzyme A to the side chain hydroxy group of a conserved serine residue in each ACP domain. The human 4'-phosphopantetheinyl transferase enzyme can activate both the ACP domain of the human cytosolic multifunctional fatty acid synthase and that associated with human mitochondria as well as peptidyl-carrier and acyl-carrier proteins from prokaryotes [PMID 12815048]. In yeast, on the other hand, three different enzymes catalyze the activation of different ACP proteins. Removal of the 4-phosphopantetheinyl moiety from holo-ACP is carried out by EC 3.1.4.14, acyl carrier protein phosphodiesterase. The enzyme from E. coli has been characterized, and found not to be essential for growth. Its physiological role of is unknown [PMID 16107329].
